Chloroalkane and chloroalkene degradation in unclassified Clostridiales 6 (metagenomic species pangenome msp_1078)
Subsystem of Gut microbiome atlas model msp_1078, a genome-scale metabolic model of unclassified Clostridiales 6 (metagenomic species pangenome msp_1078). It holds 3 reactions.
The model file names no subsystems; reactions are grouped by the subsystem or pathway that their identifiers have in BiGG, VMH, KEGG or MetaCyc, so a group may be only a fragment of its pathway.

1. rxn06926, EC 1.18.6.1
   H2O + ATP + H+ + Ethyne + Reducedferredoxin <=> ADP + Phosphate + Ethylene + Oxidizedferredoxin  (cytosol)

2. trans-3-Chloro-2-propene-1-ol:NAD+ oxidoreductase (rxn14054), EC 1.1.1.1
   NAD + trans-3-Chloro-2-propene-1-ol <=> NADH + H+ + 3-Chloroallyl aldehyde  (cytosol)

3. cis-3-Chloro-2-propene-1-ol:NAD+ oxidoreductase (rxn14089), EC 1.1.1.1
   NAD + cis-3-Chloro-2-propene-1-ol <=> NADH + H+ + cis-3-Chloroallyl aldehyde  (cytosol)